GMP biosynthesis in Levilactobacillus namurensis DSM 19117

Class: Purine metabolism. Proteins placed by automatic annotation (unreviewed entries).

Sub-pathway: GMP from XMP (L-Gln route)
Step 1 of 1: GMP synthase (glutamine-hydrolyzing) (EC 6.3.5.2). Genes: guaA (FD30_GL000217, A0A0R1K7T4)
  XMP + L-glutamine + ATP + H2O = GMP + L-glutamate + AMP + diphosphate + 2 H(+) [RHEA:11680]
